One subsystem of EMBL GEMs Defluviitoga tunisiensis, a genome-scale metabolic model of Defluviitoga tunisiensis: 78 reactions and 68 genes.
The model file names no subsystems; reactions are grouped by the subsystem or pathway that their identifiers have in BiGG, VMH, KEGG or MetaCyc, so a group may be only a fragment of its pathway.

- (S)-Propane-1,2-diol [extracellular space] ⇌ (S)-Propane-1,2-diol [cytosol]. S-Propane-1,2-diol facilitated transport, no gene assigned.
- 5-Dehydro-D-gluconate + H+ + NADPH ⇌ D-Gluconate + NADP+ in the cytosol. 5-dehydro-D-gluconate reductase (EC 1.1.1.69), encoded by WP_045087912.1.
- ATP + D-Gluconate → 6-Phospho-D-gluconate + ADP + H+ in the cytosol. Gluconokinase (EC 2.7.1.12), encoded by WP_045087909.1.
- N-acetylmuramate 6-phosphate + H2O → N-Acetyl-D-glucosamine 6-phosphate + D-Lactate in the cytosol. N-acetylmuramate 6-phosphate hydrolase (EC 4.2.1.126), encoded by murQ.
- N-Acetyl-D-glucosamine 6-phosphate + H2O → Acetate + D-Glucosamine 6-phosphate in the cytosol. N-acetylglucosamine-6-phosphate deacetylase (EC 3.5.1.25), encoded by WP_045088189.1.
- D-Glucosamine 6-phosphate + H2O → D-Fructose 6-phosphate + Ammonium in the cytosol. Glucosamine-6-phosphate deaminase (EC 3.5.99.6), encoded by WP_045088188.1.
- D-Fructose 6-phosphate + H2O → D-Fructose + Phosphate in the cytosol. D-fructose 6-phosphate phosphatase, encoded by WP_045087739.1.
- ATP + D-Fructose → ADP + D-Fructose 6-phosphate + H+ in the cytosol. Hexokinase (D-fructose:ATP) (EC 2.7.1.4), encoded by WP_045087428.1 or ACZ5LC_RS02095.
- D-Mannose 6-phosphate ⇌ D-Fructose 6-phosphate in the cytosol. Mannose-6-phosphate isomerase (EC 5.3.1.8), encoded by WP_045087917.1.
- D-Glucose ⇌ D-Fructose in the cytosol. Xylose isomerase (EC 5.3.1.5), encoded by WP_045088024.1 or WP_045088028.1.
- N-Acetyl-D-mannosamine 6-phosphate ⇌ N-Acetyl-D-glucosamine 6-phosphate in the cytosol. N-acetylmannosamine 6-phosphate epimerase (EC 5.1.3.9), encoded by ACZ5LC_RS06725.
- N-Acetylneuraminate → N-Acetyl-D-mannosamine + Pyruvate in the cytosol. N-Acetylneuraminate lyase (EC 4.1.3.3), encoded by WP_045087828.1.
- N-Acetyl-D-mannosamine + ATP → N-Acetyl-D-mannosamine 6-phosphate + ADP + H+ in the cytosol. N-acetyl-D-mannosamine kinase (EC 2.7.1.60), no gene assigned.
- D-Glyceraldehyde + H+ + NADH ⇌ Glycerol + NAD+ in the cytosol. Alcohol dehydrogenase (glycerol) (EC 1.1.1.72), no gene assigned.
- ATP + Glycerol → ADP + Glycerol 3-phosphate + H+ in the cytosol. Glycerol kinase (EC 2.7.1.30), encoded by glpK.
- Glycerol 3-phosphate + NADP+ ⇌ Dihydroxyacetone phosphate + H+ + NADPH in the cytosol. Glycerol-3-phosphate dehydrogenase (NADP) (EC 1.1.1.94), encoded by WP_045088268.1.
- Dihydroxyacetone phosphate + H2O → Dihydroxyacetone + Phosphate in the cytosol. Alkaline phosphatase (EC 3.1.3.2), encoded by WP_045087441.1 or ACZ5LC_RS01815 or WP_045088407.1.
- L-Fuculose 1-phosphate ⇌ Dihydroxyacetone phosphate + L-Lactaldehyde in the cytosol. L-fuculose 1-phosphate aldolase (EC 4.1.2.17), encoded by WP_045088653.1.
- L-Rhamnulose 1-phosphate ⇌ Dihydroxyacetone phosphate + L-Lactaldehyde in the cytosol. Rhamnulose-1-phosphate aldolase (EC 4.1.2.19), no gene assigned.
- H2O + L-Lactaldehyde + NAD+ → 2 H+ + L-Lactate + NADH in the cytosol. Lactaldehyde dehydrogenase (EC 1.2.1.22), no gene assigned.
- Glycerol 3-phosphate + H2O → Glycerol + Phosphate in the cytosol. Glycerol-3-phosphatase (EC 3.1.3.21), encoded by WP_045087739.1.
- Allantoate + 2 H+ + 2 H2O → CO2 + 2 Ammonium + (-)-Ureidoglycolate in the cytosol. Allantoate amidohydrolase (EC 3.5.3.9), no gene assigned.
- D Arabinose ⇌ D-Ribulose in the cytosol. L-fucose isomerase (EC 5.3.1.3), encoded by mutS.
- L-Arabinose ⇌ L-Ribulose in the cytosol. L-arabinose isomerase (EC 5.3.1.4), encoded by ACZ5LC_RS09530.
- ATP + L-Ribulose → ADP + H+ + L-Ribulose 5-phosphate in the cytosol. L-ribulokinase (L-ribulose) (EC 2.7.1.16), encoded by WP_045087825.1.
- L-Ribulose 5-phosphate ⇌ D-Xylulose 5-phosphate in the cytosol. L-ribulose-phosphate 4-epimerase (EC 5.1.3.4), encoded by WP_045087319.1.
- L-Arginine + H2O → L-Citrulline + Ammonium in the cytosol. Arginine deiminase (EC 3.5.3.6), encoded by WP_045087216.1.
- H2O + Cyclic diguanosine monophosphate → H+ + 5-Phosphoguanylyl(3->5)guanosine in the cytosol. 3,5-cyclic-nucleotide phosphodiesterase, encoded by WP_045087449.1 or ACZ5LC_RS01555 or ACZ5LC_RS01780 or ACZ5LC_RS07205 or WP_052670351.1 or WP_084217186.1.
- Cytidine + H2O → Cytosine + D-Ribose in the cytosol. Cytidine hydrolase (EC 3.2.2.8), encoded by ACZ5LC_RS08955.
- ATP + D-Ribose → ADP + H+ + Alpha-D-Ribose 5-phosphate in the cytosol. Ribokinase (EC 2.7.1.15), encoded by WP_045087240.1 or WP_045087320.1 or WP_045087728.1.
- Alpha-D-Ribose 1-phosphate ⇌ Alpha-D-Ribose 5-phosphate in the cytosol. Phosphopentomutase (EC 5.4.2, 5.4.2.2, 5.4.2.7), encoded by ACZ5LC_RS05560.
- H2O + Alpha-D-Ribose 5-phosphate → Phosphate + D-Ribose in the cytosol. Ribose 5-phosphate phosphatase, encoded by WP_045087739.1.
- ATP + Deoxyribose → 2-Deoxy-D-ribose 5-phosphate + ADP + H+ in the cytosol. Deoxyribokinase (EC 2.7.1.15), encoded by WP_045087240.1 or WP_045087320.1.
- 2-Deoxy-D-ribose 5-phosphate → Acetaldehyde + Glyceraldehyde 3-phosphate in the cytosol. Deoxyribose-phosphate aldolase (EC 4.1.2.4), encoded by deoC.
- L-Fucose ⇌ L-fuculose in the cytosol. L-fucose isomerase (EC 5.3.1.3), encoded by WP_045087827.1.
- ATP + L-fuculose → ADP + L-Fuculose 1-phosphate + H+ in the cytosol. L-fuculokinase (EC 2.7.1.51), no gene assigned.
- H2O + Sucrose 6-phosphate → D-Fructose + D-Glucose 6-phosphate in the cytosol. Beta-fructofuranosidase (EC 3.2.1.26), no gene assigned.
- D-Glucose 1-phosphate ⇌ D-Glucose 6-phosphate in the cytosol. Phosphoglucomutase (EC 5.4.2.5), encoded by WP_045087703.1 or ACZ5LC_RS05560.
- D-Glucose 6-phosphate + UDPglucose → H+ + Alpha,alpha'-Trehalose 6-phosphate + UDP in the cytosol. Alpha,alpha-trehalose-phosphate synthase (UDP-forming) (EC 2.4.1.15), no gene assigned.
- H2O + Alpha,alpha'-Trehalose 6-phosphate → D-Glucose 6-phosphate + D-Glucose in the cytosol. Trehalose-6-phosphate hydrolase (EC 3.2.1.93), encoded by ACZ5LC_RS05275.
- H2O + Melibiose → D-Galactose + D-Glucose in the cytosol. A-galactosidase (melibiose) (EC 3.2.1.22), encoded by ACZ5LC_RS09130 or WP_052670193.1.
- ATP + D-Galactose ⇌ ADP + Alpha-D-Galactose 1-phosphate + H+ in the cytosol. Galactokinase (EC 2.7.1.6), encoded by WP_045087845.1.
- D-Glucuronate ⇌ D-Fructuronate in the cytosol. Glucuronate isomerase (D-glucuronate) (EC 5.3.1.12), encoded by WP_045087635.1.
- D-Mannonate + NAD+ ⇌ D-Fructuronate + H+ + NADH in the cytosol. Mannonate oxidoreductase (EC 1.1.1.57), no gene assigned.
- D-Galacturonate ⇌ D-Tagaturonate in the cytosol. Glucuronate isomerase (D-galacturonate) (EC 5.3.1.12), encoded by WP_045087635.1.
- H+ + Hydroxypyruvate + NADH → (R)-Glycerate + NAD+ in the cytosol. Hydroxypyruvate reductase (NADH) (EC 1.1.1.81), encoded by ACZ5LC_RS09825 or WP_045088204.1.
- 2-Hydroxy-3-oxopropanoate + H+ + NADH ⇌ (R)-Glycerate + NAD+ in the cytosol. Tartronate semialdehyde reductase (EC 1.1.1.60), no gene assigned.
- Myo-Inositol + NADP+ ⇌ H+ + NADPH + 2-Inosose in the cytosol. Ketoinositol reductase, encoded by WP_045087258.1.
- H2O + Lactose → D-Galactose + D-Glucose in the cytosol. B-galactosidase (EC 3.2.1.23), encoded by WP_045087842.1.
- H2O + Maltoheptaose → D-Glucose + Maltohexaose in the cytosol. Maltodextrin glucosidase (maltoheptaose) (EC 3.2.1.20), encoded by ACZ5LC_RS09130 or WP_045088320.1.
- H2O + Maltohexaose → D-Glucose + Maltopentaose in the cytosol. Maltodextrin glucosidase (maltohexaose) (EC 3.2.1.20), encoded by ACZ5LC_RS09130 or WP_045088320.1.
- H2O + Maltopentaose → D-Glucose + Maltotetraose in the cytosol. Maltodextrin glucosidase (maltopentaose) (EC 3.2.1.74), encoded by ACZ5LC_RS09130 or WP_045088320.1.
- H2O + Maltotetraose → D-Glucose + Maltotriose in the cytosol. Maltodextrin glucosidase (maltotetraose), encoded by ACZ5LC_RS09130 or WP_045088320.1.
- H2O + Maltotriose → D-Glucose + Maltose in the cytosol. Maltodextrin glucosidase (maltotriose) (EC 3.2.1.20), encoded by ACZ5LC_RS09130 or WP_045088320.1.
- Trehalose ⇌ Maltose in the cytosol. Maltose trehalose isomerase (EC 5.4.99.16), encoded by WP_052670378.1.
- Succinyl-CoA → (R)-Methylmalonyl-CoA in the cytosol. Methylmalonyl-CoA mutase (EC 5.4.99.2), encoded by WP_045087461.1 and WP_045087462.1.
- (R)-Methylmalonyl-CoA ⇌ (S)-Methylmalonyl-CoA in the cytosol. Methylmalonyl-CoA epimerase (EC 5.1.99.1), encoded by WP_045087463.1.
- H+ + (S)-Methylmalonyl-CoA → CO2 + Propanoyl-CoA in the cytosol. Methylmalonyl-CoA decarboxylase (EC 4.1.1.9), no gene assigned.
- 2-Oxobutanoate + CoA + Ferredoxin (oxidized form 4:2) ⇌ CO2 + H+ + Propanoyl-CoA + Ferredoxin (reduced form 4:2) in the cytosol. Pyruvate synthase, encoded by ACZ5LC_RS05915 and WP_045088226.1 and vorB and ACZ5LC_RS05930.
- 4-Methyl-2-oxopentanoate + CoA + Ferredoxin (oxidized form 4:2) ⇌ CO2 + H+ + Isovaleryl-CoA + Ferredoxin (reduced form 4:2) in the cytosol. 4-methyl-2-oxopentaoate dehydrogenase (ferredoxin), encoded by ACZ5LC_RS05915 and WP_045088226.1 and vorB and ACZ5LC_RS05930.
- 3-Methyl-2-oxobutanoate + CoA + Ferredoxin (oxidized form 4:2) ⇌ CO2 + H+ + Isobutyryl-CoA + Ferredoxin (reduced form 4:2) in the cytosol. 3-methyl-2-oxobutanoate dehydrogenase (ferredoxin), encoded by ACZ5LC_RS05915 and WP_045088226.1 and vorB and ACZ5LC_RS05930.
- (S)-3-Methyl-2-oxopentanoate + CoA + Ferredoxin (oxidized form 4:2) ⇌ CO2 + H+ + 2-Methylbutanoyl-CoA + Ferredoxin (reduced form 4:2) in the cytosol. 3-methyl-2-oxopentanoate dehydrogenase (ferredoxin), encoded by ACZ5LC_RS05915 and WP_045088226.1 and vorB and ACZ5LC_RS05930.
- Phosphate + Propanoyl-CoA → CoA + Propanoyl phosphate in the cytosol. Phosphate acetyltransferase (EC 2.3.1.8), no gene assigned.
- ADP + Propanoyl phosphate ⇌ ATP + Propionate (n-C3:0) in the cytosol. Propionate kinase (EC 2.7.2.15), encoded by ACZ5LC_RS09925.
- ATP + CoA + Propionate (n-C3:0) → ADP + Phosphate + Propanoyl-CoA in the cytosol. Acetate-CoA ligase (ADP-forming) (EC 6.2.1.13), no gene assigned.
- D-Mannonate → 2-Dehydro-3-deoxy-D-gluconate + H2O in the cytosol. D-mannonate hydrolyase (EC 4.2.1.8), encoded by WP_045088032.1.
- 2-Dehydro-3-deoxy-D-gluconate + ATP → 2-Dehydro-3-deoxy-D-gluconate 6-phosphate + ADP + H+ in the cytosol. 2-dehydro-3-deoxygluconokinase (EC 2.7.1.45), encoded by WP_045087641.1.
- ATP + CoA + Phenylacetic acid → AMP + Phenylacetyl-CoA + Diphosphate in the cytosol. Phenylacetate-CoA ligase (EC 6.2.1.30), encoded by ACZ5LC_RS07745.
- 2-Phosphoglycolate + H2O → Glycolate + Phosphate in the cytosol. Phosphoglycolate phosphatase (EC 3.1.3.18), encoded by WP_045088644.1.
- D-Mannose 1-phosphate ⇌ D-Mannose 6-phosphate in the cytosol. Phosphomannomutase (EC 5.4.2.8), encoded by ACZ5LC_RS05195 or ACZ5LC_RS05560.
- H2O + D-Mannose 6-phosphate → D-Mannose + Phosphate in the cytosol. Mannose 6-phosphate phosphatase, encoded by WP_045087739.1.
- L-Rhamnose ⇌ L-Rhamnulose in the cytosol. L-rhamnose isomerase (EC 5.3.1.14), no gene assigned.
- ATP + L-Rhamnulose → ADP + H+ + L-Rhamnulose 1-phosphate in the cytosol. Rhamnulokinase (EC 2.7.1.5), encoded by WP_045087823.1.
- H2O + Sucrose → D-Fructose + D-Glucose in the cytosol. Sucrose hydrolyzing enzyme (EC 3.2.1.48), encoded by WP_045088599.1.
- UDPglucose ⇌ UDPgalactose in the cytosol. UDPglucose 4-epimerase (EC 5.1.3.2), encoded by WP_045087170.1 or galE or WP_084217176.1.
- H2O + Uridine → D-Ribose + Uracil in the cytosol. Uridine hydrolase (EC 3.2.2.3), encoded by ACZ5LC_RS08955.
- D-Xylose ⇌ D-Xylulose in the cytosol. Xylose isomerase (EC 5.3.1.5), encoded by WP_045088024.1 or WP_045088028.1.
- ATP + D-Xylulose → ADP + H+ + D-Xylulose 5-phosphate in the cytosol. Xylulokinase (EC 2.7.1.17), encoded by WP_045087909.1 or WP_045088022.1.

Genes: WP_045087912.1, murQ, WP_045087828.1, WP_045088189.1, WP_045087441.1, ACZ5LC_RS01815, WP_045088407.1, ACZ5LC_RS06725, mutS, ACZ5LC_RS09530, WP_045087216.1, WP_045087449.1, ACZ5LC_RS01555, ACZ5LC_RS01780, ACZ5LC_RS07205, WP_052670351.1, WP_084217186.1, ACZ5LC_RS08955, WP_045087641.1, WP_045087240.1, WP_045087320.1, deoC, WP_045087739.1, WP_045087827.1, WP_045088653.1, WP_045088268.1, WP_045088188.1, WP_045087845.1, ACZ5LC_RS09130, WP_052670193.1, glpK, WP_045087909.1, WP_045087635.1, WP_045087428.1, ACZ5LC_RS02095, ACZ5LC_RS09825, WP_045088204.1, WP_045087258.1, WP_045087842.1, WP_045087917.1, WP_045088320.1, WP_045087463.1, WP_045087461.1, WP_045087462.1, WP_045088032.1, WP_052670378.1, ACZ5LC_RS07745, WP_045088644.1, WP_045087703.1, ACZ5LC_RS05560, ACZ5LC_RS05195, ACZ5LC_RS05915, WP_045088226.1, vorB, ACZ5LC_RS05930, ACZ5LC_RS09925, WP_045087728.1, WP_045087825.1, WP_045087319.1, WP_045087823.1, WP_045088599.1, ACZ5LC_RS05275, WP_045087170.1, galE, WP_084217176.1, WP_045088024.1, WP_045088028.1, WP_045088022.1

Subsystem: Alternate Carbon Metabolism